Organism: Labilithrix luteola DSM 27648, genome GCF_001263205.1 (Myxococcota); 11 of 11 orthologous groups of one pathway present.

- MurA, UDP-N-acetylglucosamine enolpyruvyl transferase (COG0766; EC 2.5.1.7): AKJ09_RS27540 (WP_146650815.1, 428 aa)
  phosphoenolpyruvate + UDP-N-acetyl-alpha-D-glucosamine = UDP-N-acetyl-3-O-(1-carboxyvinyl)-alpha-D-glucosamine + phosphate
- MurB, UDP-N-acetylmuramate dehydrogenase (COG0812; 1.3.1.98): AKJ09_RS35745 (WP_240488697.1, 366 aa)
  UDP-N-acetyl-alpha-D-muramate + NADP(+) = UDP-N-acetyl-3-O-(1-carboxyvinyl)-alpha-D-glucosamine + NADPH + H(+)
- MurC, UDP-N-acetylmuramate-alanine ligase (COG0773; EC 6.3.2.8): AKJ09_RS13055 (WP_240488463.1, 495 aa), AKJ09_RS21455 (WP_146649073.1, 470 aa)
  UDP-N-acetyl-alpha-D-muramate + L-alanine + ATP = UDP-N-acetyl-alpha-D-muramoyl-L-alanine + ADP + phosphate + H(+)
- MurD, UDP-N-acetylmuramoylalanine-D-glutamate ligase (COG0771; EC 6.3.2.9): AKJ09_RS21440 (WP_146649070.1, 456 aa)
  UDP-N-acetyl-alpha-D-muramoyl-L-alanine + D-glutamate + ATP = UDP-N-acetyl-alpha-D-muramoyl-L-alanyl-D-glutamate + ADP + phosphate + H(+)
- MurE, UDP-N-acetylmuramyl tripeptide synthase (COG0769; EC 6.3.2.13): AKJ09_RS21425 (WP_146649067.1, 532 aa)
  UDP-N-acetyl-alpha-D-muramoyl-L-alanyl-D-glutamate + meso-2,6-diaminopimelate + ATP = UDP-N-acetyl-alpha-D-muramoyl-L-alanyl-gamma-D-glutamyl-meso-2,6-diaminopimelate + ADP + phosphate + H(+)
- MurF, UDP-N-acetylmuramyl pentapeptide synthase (COG0770; EC 6.3.2.10): AKJ09_RS21430 (WP_146649068.1, 501 aa)
  UDP-N-acetyl-alpha-D-muramoyl-L-alanyl-gamma-D-glutamyl-L-lysine + D-alanyl-D-alanine + ATP = UDP-N-acetyl-alpha-D-muramoyl-L-alanyl-gamma-D-glutamyl-L-lysyl-D-alanyl-D-alanine + ADP + phosphate + H(+)
- Rfe, UDP-N-acetylmuramyl pentapeptide phosphotransferase/UDP-N-acetylglucosamine-1-phosphate transferase (COG0472; EC 2.7.8.13): AKJ09_RS21435 (WP_146649069.1, 384 aa)
  UDP-N-acetyl-alpha-D-muramoyl-L-alanyl-gamma-D-glutamyl-L-lysyl-D-alanyl-D-alanine + di-trans,octa-cis-undecaprenyl phosphate = Mur2Ac(oyl-L-Ala-gamma-D-Glu-L-Lys-D-Ala-D-Ala)-di-trans,octa-cis-undecaprenyl diphosphate + UMP
- MurG, UDP-N-acetylglucosamine:LPS N-acetylglucosamine transferase (COG0707; EC 2.4.1.227): AKJ09_RS11815 (WP_146647299.1, 368 aa), AKJ09_RS21450 (WP_146649072.1, 389 aa)
  Mur2Ac(oyl-L-Ala-gamma-D-Glu-L-Lys-D-Ala-D-Ala)-di-trans,octa-cis-undecaprenyl diphosphate + UDP-N-acetyl-alpha-D-glucosamine = beta-D-GlcNAc-(1->4)-Mur2Ac(oyl-L-Ala-gamma-D-Glu-L-Lys-D-Ala-D-Ala)-di-trans,octa-cis-undecaprenyl diphosphate + UDP + H(+)
- MurI, Glutamate racemase (COG0796; EC 5.1.1.3): AKJ09_RS36785 (WP_146652517.1, 273 aa)
  L-glutamate = D-glutamate
- DdlA, D-alanine-D-alanine ligase (COG1181; EC 6.3.2.4): AKJ09_RS22150 (WP_146649202.1, 384 aa), AKJ09_RS40075 (WP_146653103.1, 336 aa)
  2 D-alanine + ATP = D-alanyl-D-alanine + ADP + phosphate + H(+)
- Alr, Alanine racemase (COG0787; EC 5.1.1.1): AKJ09_RS29275 (WP_146651159.1, 448 aa)
  L-alanine = D-alanine

Pathway or system: Mureine biosynthesis.
